A KEGG organism pathway
Organism: Mesoplasma entomophilum (Prokaryotes > Bacteria > Mycoplasmatota > Mesoplasma)
Genes are placed on KEGG's reference pathway by orthology. The organism may not use every step.
Only part of this genome's gene assignments is listed here.

[Reactions]
* sn-Glycero-3-phosphocholine => sn-Glycerol 3-phosphate + Choline. sn-Glycero-3-phosphocholine + H2O <=> Choline + sn-Glycerol 3-phosphate (R01030, EC 3.1.4.46). Catalysed by glycerophosphoryl diester phosphodiesterase: CS528_03460.
* sn-Glycero-3-phosphoethanolamine => Ethanolamine + sn-Glycerol 3-phosphate. sn-Glycero-3-phosphoethanolamine + H2O <=> Ethanolamine + sn-Glycerol 3-phosphate (R01470, EC 3.1.4.46). Catalysed by glycerophosphoryl diester phosphodiesterase: CS528_03460.
* CDP-diacylglycerol => Phosphatidylglycerophosphate. CDP-diacylglycerol + sn-Glycerol 3-phosphate <=> CMP + Phosphatidylglycerophosphate (R01801, EC 2.7.8.5). Catalysed by CDP-diacylglycerol---glycerol-3-phosphate 3-phosphatidyltransferase: pgsA (CS528_03670).
* Phosphatidylglycerol => Cardiolipin. 2 Phosphatidylglycerol <=> Cardiolipin + Glycerol (R07390, EC 2.7.8.-). Catalysed by cardiolipin synthase A/B: cls (CS528_03525).

The pathway described above: Glycerophospholipid metabolism - Mesoplasma entomophilum
KEGG pathway ment00564
Class: Metabolism > Lipid metabolism
